293424.8 (emmamglass/bacterialvaginosis_interactions): Transport
Organism: uncultured Gardnerella sp.
63 reactions.
The model file names no subsystems; reactions are grouped by the subsystem or pathway that their identifiers have in BiGG, VMH, KEGG or MetaCyc, so a group may be only a fragment of its pathway.

- Mn2+ [extracellular] ⇌ Mn2+ [cytosol]. manganese transport in via permease (no H+), no gene assigned.
- Dethiobiotin [extracellular] ⇌ Dethiobiotin [cytosol]. Transport of dethiobiotin, mitochondrial, no gene assigned.
- TPP [extracellular] ⇌ TPP [cytosol]. Thiamine Diphosphate Transport (Plastidial Membrane), no gene assigned.
- fructoselysine [extracellular] + H+ [extracellular] ⇌ fructoselysine [cytosol] + H+ [cytosol]. Fructoselysine transport via proton symport (periplasm), no gene assigned.
- Trithionate [extracellular] + Menaquinol 8 [extracellular] ⇌ Menaquinone 8 [cytosol] + Sulfite [cytosol] + H2S2O3 [cytosol]. Trithionate Reductase, no gene assigned.
- Tetrathionate [extracellular] + methymenaquinol 7 [extracellular] ⇌ methylmenaquinone 7 [cytosol] + 2 H2S2O3 [cytosol]. Tetrathionate Reductase, no gene assigned.
- 2 Co3+ [extracellular] + methymenaquinol 7 [extracellular] ⇌ 2 H+ [cytosol] + 2 Co2+ [cytosol] + methylmenaquinone 7 [cytosol]. Co(III) Reductase: S. oneidensis, no gene assigned.
- Co2+ [extracellular] + H2O [extracellular] + ATP [cytosol] ⇌ ADP [cytosol] + Phosphate [cytosol] + H+ [cytosol] + Co2+ [cytosol]. Rxnbwi-115367.Ce, no gene assigned.
- 2 fe3 [extracellular] + methymenaquinol 7 [extracellular] ⇌ 2 H+ [cytosol] + 2 Fe2+ [cytosol] + methylmenaquinone 7 [cytosol]. Fe (III) Reductase (methylmenaquinone 7: 2H per 2 e-), no gene assigned.
- H+ [extracellular] + Nitrite [extracellular] + 3 methymenaquinol 7 [extracellular] ⇌ 2 H2O [cytosol] + NH3 [cytosol] + 3 methylmenaquinone 7 [cytosol]. Nitrite Reductase (EC 1.7.2.2), no gene assigned.
- 3-Methyl-2-oxobutanoate [extracellular] ⇌ 3-Methyl-2-oxobutanoate [cytosol]. rxn11316, no gene assigned.
- UDP-N-acetylglucosamine [extracellular] ⇌ UDP-N-acetylglucosamine [cytosol]. Trans-Rxnbwi-115630.Ce.Maizeexp.Udp-N-Acetyl-D-Glucosamine_Udp-N-Acetyl-D-Glucosamine, no gene assigned.
- Glycerophosphoglycerol [extracellular] ⇌ Glycerophosphoglycerol [cytosol]. glycerophoglycerol transport via diffusion (extracellular to periplasm), no gene assigned.
- Sulfate [extracellular] + 2 Na+ [extracellular] ⇌ 2 Na+ [cytosol] + Sulfate [cytosol]. sulfate transport via sodium symport, no gene assigned.
- 2 Cl- [extracellular] + H+ [extracellular] ⇌ 2 Cl- [cytosol] + H+ [cytosol]. Chloride/Proton Antiport, no gene assigned.
- L-met-L-ala [extracellular] ⇌ L-met-L-ala [cytosol]. Dipeptide transport (met-ala), no gene assigned.
- L-alanine-D-glutamate-meso-2,6-diaminoheptanedioate-D-alanine [extracellular] ⇌ L-alanine-D-glutamate-meso-2,6-diaminoheptanedioate-D-alanine [cytosol]. LalaDgluMdapDala (pentapeptide) transport via diffusion (extracellular to periplasm), no gene assigned.
- L-ala-L-leu [extracellular] ⇌ L-ala-L-leu [cytosol]. Dipeptide transport (ala-leu), no gene assigned.
- H2O [extracellular] + Ca2+ [extracellular] + ATP [cytosol] ⇌ ADP [cytosol] + Phosphate [cytosol] + Ca2+ [cytosol] + H+ [cytosol]. calcium efflux  via ABC system (EC 3.6.3.-, 3.6.3.8, 7.2.2.h), no gene assigned.
- Selenite [extracellular] + H2O [extracellular] + ATP [cytosol] ⇌ ADP [cytosol] + Phosphate [cytosol] + H+ [cytosol] + Selenite [cytosol]. TRANS-RXN0-479.cp, no gene assigned.
- Farnesylfarnesylgeraniol [extracellular] + H2O [extracellular] + ATP [cytosol] → ADP [cytosol] + Phosphate [cytosol] + H+ [cytosol] + Farnesylfarnesylgeraniol [cytosol]. 3.6.3.1-RXN, no gene assigned.
- Ala-Ala [extracellular] ⇌ Ala-Ala [cytosol]. Trans-Rxnbwi-115486.Ce.Maizeexp.D-Ala-D-Ala_D-Ala-D-Ala, no gene assigned.
- Supraene [extracellular] ⇌ Supraene [cytosol]. squalene endoplamic reticular transport, no gene assigned.
- L-Prolinylglycine [extracellular] + H2O [extracellular] + ATP [cytosol] → L-Prolinylglycine [cytosol] + ADP [cytosol] + Phosphate [cytosol] + H+ [cytosol]. L-Prolinylglycine (Pro-Gly) transport via ABC system (periplasm), no gene assigned.
- L-ala-L-his [extracellular] ⇌ L-ala-L-his [cytosol]. Dipeptide transport (ala-his), no gene assigned.
- Sphinganine 1-phosphate [extracellular] ⇌ Sphinganine 1-phosphate [cytosol]. sphinganine 1-phosphate endoplasmic reticular transport, no gene assigned.
- Mg [extracellular] ⇌ Mg [cytosol]. magnesium transport in/out via permease (no H+) (EC 1.A.35.-.-), no gene assigned.
- 3-Oxalomalate [extracellular] + 3 H+ [extracellular] ⇌ 3 H+ [cytosol] + 3-Oxalomalate [cytosol]. 3-Oxalomalate transport via proton symport, no gene assigned.
- Farnesyldiphosphate [extracellular] ⇌ Farnesyldiphosphate [cytosol]. farnesyl diphosphate transport (mitochondrial), no gene assigned.
- 5-10-Methylenetetrahydrofolate [extracellular] ⇌ 5-10-Methylenetetrahydrofolate [cytosol]. 5,10-Methylenetetrahydrofolate transport, diffusion, mitochondrial, no gene assigned.
- Oxaloacetate [extracellular] + H+ [extracellular] + Citrate [extracellular] ⇌ Citrate [cytosol] + Oxaloacetate [cytosol] + H+ [cytosol]. JM_Cre_733, no gene assigned.
- dAMP [extracellular] ⇌ dAMP [cytosol]. dAMP transport via diffusion (extracellular to periplasm), no gene assigned.
- H+ [extracellular] + Nitrite [extracellular] + 3 Menaquinol 8 [extracellular] → 2 H2O [cytosol] + NH3 [cytosol] + 3 Menaquinone 8 [cytosol]. nitrite Reductase (Menaquinole-8, periplasm), no gene assigned.
- Canavanine [extracellular] ⇌ Canavanine [cytosol]. -, no gene assigned.
- Acetyl-ACP [extracellular] ⇌ Acetyl-ACP [cytosol]. Acyl-[acyl-carrier-protein] transporter, mitochondrial, no gene assigned.
- FADH2 [extracellular] ⇌ FADH2 [cytosol]. Intracellular_FADH2_transport, no gene assigned.
- L-ala-L-gln [extracellular] ⇌ L-ala-L-gln [cytosol]. Dipeptide transport (ala-gln), no gene assigned.
- Selenocysteine [extracellular] ⇌ Selenocysteine [cytosol]. TRANS-RXN0-480.cp, no gene assigned.
- Malonyl-CoA [extracellular] ⇌ Malonyl-CoA [cytosol]. -, no gene assigned.
- 3MOP [extracellular] ⇌ 3MOP [cytosol]. 3Mop Reversible Trasport, no gene assigned.
- Catechol [extracellular] ⇌ Catechol [cytosol]. catechol transport via diffusion ( periplasm), no gene assigned.
- Ala-Ala [extracellular] + H2O [extracellular] + ATP [cytosol] → ADP [cytosol] + Phosphate [cytosol] + H+ [cytosol] + Ala-Ala [cytosol]. D-alanyl-D-alanine (DalaDala) transport via ABC system (periplasm) (EC 3.6.3.23), no gene assigned.
- tetracosanoate [extracellular] ⇌ tetracosanoate [cytosol]. fatty acid peroxisomal transport, no gene assigned.
- Tetradecenoyl-CoA [extracellular] + H2O [extracellular] + ATP [cytosol] ⇌ ADP [cytosol] + Phosphate [cytosol] + H+ [cytosol] + Tetradecenoyl-CoA [cytosol]. fatty acid peroxisomal transport via ABC system, no gene assigned.
- hexadecanoyl-acp [extracellular] ⇌ hexadecanoyl-acp [cytosol]. Acyl-[acyl-carrier-protein] transporter, no gene assigned.
- 2 Glycine [extracellular] + 2 H+ [extracellular] ⇌ 2 Glycine [cytosol] + 2 H+ [cytosol]. Cotransport of L-glycine and H+, no gene assigned.
- L-Glutamate [extracellular] + L-Aspartate [extracellular] ⇌ L-Glutamate [cytosol] + L-Aspartate [cytosol]. aspartate-glutamate peroxisomal shuttle, no gene assigned.
- L-Glutamate [extracellular] + L-Proline [extracellular] ⇌ L-Glutamate [cytosol] + L-Proline [cytosol]. -, no gene assigned.
- H+ [extracellular] + L-Isoleucine [extracellular] ⇌ H+ [cytosol] + L-Isoleucine [cytosol]. Trans-Rxnbwi-115637.Ce.Maizeexp.Ile_Ile, no gene assigned.
- H+ [extracellular] + L-Asparagine [extracellular] ⇌ H+ [cytosol] + L-Asparagine [cytosol]. Trans-Rxnbwi-115637.Ce.Maizeexp.Asn_Asn, no gene assigned.
- L-Lysine [extracellular] + H+ [extracellular] ⇌ L-Lysine [cytosol] + H+ [cytosol]. L-Lysine Transport Out Via Proton Antiport Reversible, no gene assigned.
- 2 L-Alanine [extracellular] + 2 H+ [extracellular] ⇌ 2 L-Alanine [cytosol] + 2 H+ [cytosol]. Cotransport of L-alanine and H+, no gene assigned.
- L-Tyrosine [extracellular] + H+ [extracellular] ⇌ H+ [cytosol] + L-Tyrosine [cytosol]. Trans-Rxnbwi-115637.Ce.Maizeexp.Tyr_Tyr (EC 2.A.3.1.-), no gene assigned.
- 2 H+ [extracellular] + 2 L-Cysteine [extracellular] ⇌ 2 H+ [cytosol] + 2 L-Cysteine [cytosol]. Cotransport of L-cysteine and H+, no gene assigned.
- L-Tryptophan [extracellular] + H+ [extracellular] ⇌ L-Tryptophan [cytosol] + H+ [cytosol]. Trans-Rxnbwi-115637.Ce.Maizeexp.Trp_Trp (EC 2.A.3.1.-), no gene assigned.
- 2 L-Serine [extracellular] + 2 H+ [extracellular] ⇌ 2 L-Serine [cytosol] + 2 H+ [cytosol]. Cotransport of L-serine and H+, no gene assigned.
- H+ [extracellular] + L-Threonine [extracellular] ⇌ H+ [cytosol] + L-Threonine [cytosol]. Trans-Rxnbwi-115637.Ce.Maizeexp.Thr_Thr, no gene assigned.
- L-Arginine [extracellular] + L-Glutamine [extracellular] ⇌ L-Arginine [cytosol] + L-Glutamine [cytosol]. sodium independent glutamine/arginine exchange, no gene assigned.
- 2 H+ [extracellular] + 2 L-Histidine [extracellular] ⇌ 2 H+ [cytosol] + 2 L-Histidine [cytosol]. Cotransport of L-histidine and H+, no gene assigned.
- 2 H+ [extracellular] + 2 L-Leucine [extracellular] ⇌ 2 H+ [cytosol] + 2 L-Leucine [cytosol]. Cotransport of L-leucine and H+, no gene assigned.
- 2 L-Phenylalanine [extracellular] + 2 H+ [extracellular] ⇌ 2 L-Phenylalanine [cytosol] + 2 H+ [cytosol]. Cotransport of L-phenylalanine and H+, no gene assigned.
- 2 L-Methionine [extracellular] + 2 H+ [extracellular] ⇌ 2 L-Methionine [cytosol] + 2 H+ [cytosol]. Cotransport of L-methionine and H+, no gene assigned.
- H+ [extracellular] + L-Valine [extracellular] ⇌ H+ [cytosol] + L-Valine [cytosol]. Trans-Rxnbwi-115637.Ce.Maizeexp.Val_Val, no gene assigned.